NAD(+) biosynthesis in Chengkuizengella marina

Class: Cofactor biosynthesis. Proteins placed by automatic annotation (unreviewed entries).

Sub-pathway: iminoaspartate from L-aspartate (oxidase route)
Step 1 of 1: L-aspartate oxidase (EC 1.4.3.16). Genes: nadB (ERL59_17910, A0A6N9Q7P9)
  L-aspartate + O2 = iminosuccinate + H2O2 [RHEA:25876]

Sub-pathway: nicotinate D-ribonucleotide from nicotinate
Step 1 of 1: nicotinate phosphoribosyltransferase (EC 6.3.4.21). Genes: ERL59_11250 (A0A6N9Q4J1)
  5-phospho-alpha-D-ribose 1-diphosphate + nicotinate + ATP + H2O = nicotinate beta-D-ribonucleotide + ADP + phosphate + diphosphate [RHEA:36163]

Sub-pathway: quinolinate from iminoaspartate
Step 1 of 1: quinolinate synthase (EC 2.5.1.72). Genes: nadA (ERL59_17905, A0A6N9Q7J9)
  iminosuccinate + dihydroxyacetone phosphate = quinolinate + phosphate + 2 H2O + H(+) [RHEA:25888]

Sub-pathway: nicotinate D-ribonucleotide from quinolinate
Step 1 of 1: nicotinate-nucleotide diphosphorylase (carboxylating) (EC 2.4.2.19). Genes: nadC (ERL59_17915, A0A6N9Q7U6)
  nicotinate beta-D-ribonucleotide + CO2 + diphosphate = quinolinate + 5-phospho-alpha-D-ribose 1-diphosphate + 2 H(+) [RHEA:12733]

Sub-pathway: deamido-NAD(+) from nicotinate D-ribonucleotide
Step 1 of 1: nicotinate-nucleotide adenylyltransferase (EC 2.7.7.18). Genes: nadD (ERL59_11105, A0A6N9Q3X2)
  nicotinate beta-D-ribonucleotide + ATP + H(+) = deamido-NAD(+) + diphosphate [RHEA:22860]

Sub-pathway: NAD(+) from deamido-NAD(+) (ammonia route)
Step 1 of 1: NAD(+) synthase (EC 6.3.1.5). Genes: nadE (ERL59_14295, A0A6N9Q5J3)
  deamido-NAD(+) + NH4(+) + ATP = AMP + diphosphate + NAD(+) + H(+) [RHEA:21188]
